Protein lipoylation via endogenous pathway in Thiohalomonas denitrificans

Class: Protein modification. Proteins placed by automatic annotation (unreviewed entries).

Sub-pathway: protein N(6)-(lipoyl)lysine from octanoyl-[acyl-carrier-protein]
Step 1 of 2: lipoyl(octanoyl) transferase (EC 2.3.1.181). Genes: lipB (SAMN03097708_01599, A0A1G5Q879)
  octanoyl-[ACP] + L-lysyl-[protein] = N(6)-octanoyl-L-lysyl-[protein] + holo-[ACP] + H(+) [RHEA:17665]
Step 2 of 2: lipoyl synthase (EC 2.8.1.8). Genes: lipA (SAMN03097708_01600, A0A1G5Q8Z0), lipA (SAMN03097708_01705, A0A1G5QA09)
  [[Fe-S] cluster scaffold protein carrying a second [4Fe-4S](2+) cluster] + N(6)-octanoyl-L-lysyl-[protein] + 2 oxidized [2Fe-2S]-[ferredoxin] + 2 S-adenosyl-L-methionine + 4 H(+) = [[Fe-S] cluster scaffold protein] + N(6)-[(R)-dihydrolipoyl]-L-lysyl-[protein] + 4 Fe(3+) + 2 hydrogen sulfide + 2 5'-deoxyadenosine + 2 L-methionine + 2 reduced [2Fe-2S]-[ferredoxin] [RHEA:16585]
